A KEGG organism pathway
Organism: Sinorhizobium terangae (Prokaryotes > Bacteria > Alphaproteobacteria > Sinorhizobium)
Genes are placed on KEGG's reference pathway by orthology. The organism may not use every step.

Reaction sequence 1:
1) D-Galactonate => 2-Dehydro-3-deoxy-D-galactonate. D-Galactonate <=> 2-Dehydro-3-deoxy-D-galactonate + H2O (R03033, EC 4.2.1.6). Catalysed by galactonate dehydratase: dgoD (QA637_26990), QA637_28320.
2) 2-Dehydro-3-deoxy-D-galactonate => 2-Dehydro-3-deoxy-6-phospho-D-galactonate. ATP + 2-Dehydro-3-deoxy-D-galactonate <=> ADP + 2-Dehydro-3-deoxy-6-phospho-D-galactonate (R03387, EC 2.7.1.58). Catalysed by 2-dehydro-3-deoxygalactonokinase: QA637_02140.
3) 2-Dehydro-3-deoxy-6-phospho-D-galactonate => D-Glyceraldehyde 3-phosphate. 2-Dehydro-3-deoxy-6-phospho-D-galactonate <=> Pyruvate + D-Glyceraldehyde 3-phosphate (R01064, EC 4.1.2.21). Catalysed by 2-dehydro-3-deoxyphosphogalactonate aldolase: QA637_02135.
4) D-Glyceraldehyde 3-phosphate => 3-Phospho-D-glyceroyl phosphate. D-Glyceraldehyde 3-phosphate + Orthophosphate + NAD+ <=> 3-Phospho-D-glyceroyl phosphate + NADH + H+ (R01061, EC 1.2.1.12). Catalysed by glyceraldehyde 3-phosphate dehydrogenase (phosphorylating): gap (QA637_14000).
5) 3-Phospho-D-glyceroyl phosphate => 3-Phospho-D-glycerate. ATP + 3-Phospho-D-glycerate <=> ADP + 3-Phospho-D-glyceroyl phosphate (R01512, EC 2.7.2.3). Catalysed by phosphoglycerate kinase: QA637_14010.

Reaction sequence 2 (genes listed for only part of it):
1) D-Galactose <=> alpha-D-Galactose (R10619, EC 5.1.3.3). Catalysed by aldose 1-epimerase: QA637_15915, QA637_26755, QA637_27015.
2) alpha-D-Galactose => alpha-D-Galactose 1-phosphate. Reaction R01092. No gene is listed for this step.
3) alpha-D-Galactose 1-phosphate + UDP-glucose <=> UDP-alpha-D-galactose + D-Glucose 1-phosphate. Reaction R00955. No gene is listed for this step.
4) UDP-alpha-D-galactose <=> UDP-glucose. UDP-glucose <=> UDP-alpha-D-galactose (R00291, EC 5.1.3.2). Catalysed by UDP-glucose 4-epimerase: galE (QA637_00905), galE (QA637_23205), QA637_25000.

Further reactions:
* Galactitol => D-Tagatose. Galactitol + NAD+ <=> D-Tagatose + NADH + H+ (R02928, EC 1.1.1.16). Catalysed by galactitol 2-dehydrogenase / sorbitol dehydrogenase: QA637_12560.
* D-Galactose => D-Galactono-1,4-lactone. D-Galactose + NAD+ <=> D-Galactono-1,4-lactone + NADH + H+ (R01094, EC 1.1.1.48). Catalysed by D-galactose 1-dehydrogenase: QA637_03915; galactose dehydrogenase: QA637_02145.
* D-Galactose => D-Galactono-1,4-lactone. D-Galactose + NADP+ <=> D-Galactono-1,4-lactone + NADPH + H+ (R01097, EC 1.1.1.120, 1.1.1.48). Catalysed by D-galactose 1-dehydrogenase: QA637_03915; galactose dehydrogenase: QA637_02145.
* Lactose => alpha-D-Glucose + D-Galactose. Lactose + H2O <=> alpha-D-Glucose + D-Galactose (R01678, EC 3.2.1.23). Catalysed by beta-galactosidase: QA637_19650.
* alpha-D-Glucose <=> alpha-D-Glucose 6-phosphate. ATP + alpha-D-Glucose <=> ADP + alpha-D-Glucose 6-phosphate (R01786, EC 2.7.1.2). Catalysed by glucokinase: QA637_17515.
* Galactan => D-Galactose. Galactan + H2O <=> D-Galactose + Galactan (R01105, EC 3.2.1.23). Catalysed by beta-galactosidase: QA637_19650; beta-galactosidase: QA637_27665.
* alpha-D-Galactosyl-(1->3)-1D-myo-inositol <=> D-Galactose + myo-Inositol. alpha-D-Galactosyl-(1->3)-1D-myo-inositol + H2O <=> myo-Inositol + D-Galactose (R01194, EC 3.2.1.22). Catalysed by alpha-galactosidase: QA637_19695, QA637_19720.
* Raffinose => Sucrose. Raffinose + H2O <=> D-Galactose + Sucrose (R01103, EC 3.2.1.22). Catalysed by alpha-galactosidase: QA637_19695, QA637_19720.
* Sucrose => D-Glucose + D-Fructose. Sucrose + H2O <=> D-Fructose + D-Glucose (R00801, EC 3.2.1.20, 3.2.1.26). Catalysed by alpha-glucosidase: QA637_01535, QA637_12030; beta-fructofuranosidase: QA637_22135, QA637_29015.
* Raffinose => Melibiose. Raffinose + H2O <=> Melibiose + D-Fructose (R02410, EC 3.2.1.26). Catalysed by beta-fructofuranosidase: QA637_22135, QA637_29015.
* Melibiose => D-Galactose + D-Glucose. Melibiose + H2O <=> D-Galactose + D-Glucose (R01101, EC 3.2.1.22). Catalysed by alpha-galactosidase: QA637_19695, QA637_19720.
* Stachyose => D-Galactose + Raffinose. Stachyose + H2O <=> Raffinose + D-Galactose (R03634, EC 3.2.1.22). Catalysed by alpha-galactosidase: QA637_19695, QA637_19720.
* Stachyose => D-Gal alpha 1->6D-Gal alpha 1->6D-Glucose. Stachyose + H2O <=> D-Gal alpha 1->6D-Gal alpha 1->6D-Glucose + D-Fructose (R03635, EC 3.2.1.26). Catalysed by beta-fructofuranosidase: QA637_22135, QA637_29015.
* D-Gal alpha 1->6D-Gal alpha 1->6D-Glucose => Melibiose + D-Galactose. D-Gal alpha 1->6D-Gal alpha 1->6D-Glucose + H2O <=> D-Galactose + Melibiose (R05549, EC 3.2.1.22). Catalysed by alpha-galactosidase: QA637_19695, QA637_19720.
* D-Glucose 1-phosphate <=> UDP-glucose. UTP + D-Glucose 1-phosphate <=> Diphosphate + UDP-glucose (R00289, EC 2.7.7.9). Catalysed by UTP--glucose-1-phosphate uridylyltransferase: galU (QA637_14240), QA637_23125.
* D-Glucose 1-phosphate <=> alpha-D-Glucose 6-phosphate (R00959, EC 5.4.2.2). Catalysed by phosphoglucomutase: QA637_14420.
* 3-beta-D-Galactosyl-sn-glycerol <=> Glycerol + D-Galactose. 3-beta-D-Galactosyl-sn-glycerol + H2O <=> D-Galactose + Glycerol (R01104, EC 3.2.1.22). Catalysed by alpha-galactosidase: QA637_19695, QA637_19720.
* Epimelibiose <=> D-Mannose + D-Galactose. Epimelibiose + H2O <=> D-Mannose + D-Galactose (R01329, EC 3.2.1.22). Catalysed by alpha-galactosidase: QA637_19695, QA637_19720.
* Melibiitol <=> D-Sorbitol + D-Galactose. Melibiitol + H2O <=> D-Sorbitol + D-Galactose (R02926, EC 3.2.1.22). Catalysed by alpha-galactosidase: QA637_19695, QA637_19720.

This pathway is Galactose metabolism - Sinorhizobium terangae.
KEGG pathway steg00052
Class: Metabolism > Carbohydrate metabolism

Modules complete in this genome:
* Galactonate degradation, De Ley-Doudoroff pathway, galactonate => glycerate-3P (M00552)
